A KEGG organism pathway
Organism: Streptomyces noursei ZPM (Prokaryotes > Bacteria > Actinomycetota > Streptomyces)
The steps and any description are KEGG's general ones. This genome's genes are matched to them by orthology.

Genes
  SAZ_40885: polyketide synthase [K16387]
  SAZ_07515: MGT family glycosyltransferase [K16388]
  SAZ_40910: MGT family glycosyltransferase [K16388]
  SAZ_07525: cytochrome P450 [K16389]
  SAZ_40900: cytochrome P450 [K16389]
  SAZ_07555: cytochrome P450 [K16390]
  SAZ_40890: cytochrome P450 [K16390]
  SAZ_07535: acyl transferase [K16391]

Name of this pathway: Type I polyketide structures - Streptomyces noursei ZPM
KEGG pathway sall01052
Class: Metabolism > Metabolism of terpenoids and polyketides
